One subsystem of AGORA2 Cryptobacterium curtum DSM 15641, a genome-scale metabolic model of Cryptobacterium curtum DSM 15641, version 2.01: 10 reactions and 9 genes.

1. aspartate kinase, irreversible
   L-aspartate + ATP => 4-Phospho-L-aspartate + ADP  (cytosol)
   Genes: 469378.5.391.peg

2. aspartate-semialdehyde dehydrogenase, EC 1.2.1.11
   L-Aspartate 4-semialdehyde + NADP+ + phosphate <=> 4-Phospho-L-aspartate + H+ + NADPH  (cytosol)
   Genes: 469378.5.395_2.peg

3. glycine cleavage complex, EC 2.1.2.10
   S-Aminomethyldihydrolipoylprotein + 5,6,7,8-Tetrahydrofolate => Dihydrolipolprotein + 5,10-Methylenetetrahydrofolate + Ammonium  (cytosol)
   Genes: g.1643.peg.146

4. Glycine Hydroxymethyltransferase, Reversible, EC 2.1.2.1
   L-serine + 5,6,7,8-Tetrahydrofolate <=> Glycine + H2O + 5,10-Methylenetetrahydrofolate  (cytosol)
   Genes: 469378.5.1164.peg

5. homoserine dehydrogenase (NADH), EC 1.1.1.3
   L-homoserine + NAD+ <=> L-Aspartate 4-semialdehyde + H+ + NADH  (cytosol)
   Genes: 469378.5.170.peg

6. homoserine dehydrogenase (NADPH), EC 1.1.1.3
   L-homoserine + NADP+ <=> L-Aspartate 4-semialdehyde + H+ + NADPH  (cytosol)
   Genes: 469378.5.170.peg

7. 3-Phospho-D-glycerateNAD+ 2-oxidoreductase, EC 1.1.1.95
   3-Phospho-D-glycerate + NAD+ <=> 3-phosphonatooxypyruvate(3-) + H+ + NADH  (cytosol)
   Genes: 469378.4.peg.37

8. Phosphoserine Transaminase, EC 2.6.1.52
   3-phosphonatooxypyruvate(3-) + L-glutamate => 2-Oxoglutarate + O-Phospho-L-serine  (cytosol)
   Genes: 469378.5.566_5.peg

9. Phosphoserine Phosphatase (L-Serine), EC 3.1.3.3
   H2O + O-Phospho-L-serine => phosphate + L-serine  (cytosol)
   Genes: 469378.5.821_4.peg

10. Threonine Synthase, EC 4.2.3.1
   H2O + O-phosphonato-L-homoserine(2-) => phosphate + L-threonine  (cytosol)
   Genes: 469378.5.1243.peg

Genes: 469378.5.395_2.peg, 469378.5.391.peg, g.1643.peg.146, 469378.5.1164.peg, 469378.5.170.peg, 469378.4.peg.37, 469378.5.566_5.peg, 469378.5.821_4.peg, 469378.5.1243.peg

Subsystem: Glycine, serine, alanine, and threonine metabolism